# Thiamine metabolism - Haloplanus rallus
KEGG pathway hra00730
Organism: Haloplanus rallus (Prokaryotes > Archaea > Methanobacteriota > Haloplanus)
The steps and any description are KEGG's general ones. This genome's genes are matched to them by orthology.
Class: Metabolism > Metabolism of cofactors and vitamins

Thiamine biosynthesis, archaea, AIR (+ NAD+) => TMP/TPP (module M00896, partly present):
(1) Glycine + NAD+ => ADP-5-ethyl-4-methylthiazole-2-carboxylate. NAD+ + Glycine + Hydrogen sulfide <=> Nicotinamide + ADP-5-ethyl-4-methylthiazole-2-carboxylate + 3 H2O (R12026, EC 2.4.2.59). Catalysed by sulfide-dependent adenosine diphosphate thiazole synthase: EI982_09275.
(2) ADP-5-ethyl-4-methylthiazole-2-carboxylate => 2-(2-Carboxy-4-methylthiazol-5-yl)ethyl phosphate. Reaction R10711. No gene is listed for this step.
(3) New starting compound: Aminoimidazole ribotide => 4-Amino-2-methyl-5-(phosphooxymethyl)pyrimidine. Reaction R03472. No gene is listed for this step.
(4) 4-Amino-2-methyl-5-(phosphooxymethyl)pyrimidine => 4-Amino-5-hydroxymethyl-2-methylpyrimidine diphosphate. ATP + 4-Amino-2-methyl-5-(phosphooxymethyl)pyrimidine <=> ADP + 4-Amino-5-hydroxymethyl-2-methylpyrimidine diphosphate (R04509, EC 2.7.4.7). Catalysed by hydroxymethylpyrimidine kinase / phosphomethylpyrimidine kinase / thiamine-phosphate diphosphorylase: thiD (EI982_13975).
(5) 4-Amino-5-hydroxymethyl-2-methylpyrimidine diphosphate + 2-(2-Carboxy-4-methylthiazol-5-yl)ethyl phosphate => Thiamin monophosphate. 4-Amino-5-hydroxymethyl-2-methylpyrimidine diphosphate + 2-(2-Carboxy-4-methylthiazol-5-yl)ethyl phosphate <=> Thiamin monophosphate + Diphosphate + CO2 (R10712, EC 2.5.1.3). Catalysed by hydroxymethylpyrimidine kinase / phosphomethylpyrimidine kinase / thiamine-phosphate diphosphorylase: thiD.
(6) Thiamin monophosphate => Thiamin diphosphate. ATP + Thiamin monophosphate <=> ADP + Thiamin diphosphate (R00617, EC 2.7.4.16). Catalysed by thiamine-monophosphate kinase: thiL (EI982_10440).

Thiamine salvage pathway, HMP/HET => TMP (module M00899, partly present):
(1) 5-(2-Hydroxyethyl)-4-methylthiazole => 4-Methyl-5-(2-phosphooxyethyl)thiazole. Reaction R04448. No gene is listed for this step.
(2) New starting compound: 4-Amino-5-hydroxymethyl-2-methylpyrimidine => 4-Amino-2-methyl-5-(phosphooxymethyl)pyrimidine. ATP + 4-Amino-5-hydroxymethyl-2-methylpyrimidine <=> ADP + 4-Amino-2-methyl-5-(phosphooxymethyl)pyrimidine (R03471, EC 2.7.1.49). Catalysed by hydroxymethylpyrimidine kinase / phosphomethylpyrimidine kinase / thiamine-phosphate diphosphorylase: thiD.
(3) 4-Amino-2-methyl-5-(phosphooxymethyl)pyrimidine => 4-Amino-5-hydroxymethyl-2-methylpyrimidine diphosphate. Reaction R04509 (thiD), as in step 4 of module M00896.
(4) 4-Amino-5-hydroxymethyl-2-methylpyrimidine diphosphate + 4-Methyl-5-(2-phosphooxyethyl)thiazole => Thiamin monophosphate. 4-Amino-5-hydroxymethyl-2-methylpyrimidine diphosphate + 4-Methyl-5-(2-phosphooxyethyl)thiazole <=> Diphosphate + Thiamin monophosphate (R03223, EC 2.5.1.3). Catalysed by hydroxymethylpyrimidine kinase / phosphomethylpyrimidine kinase / thiamine-phosphate diphosphorylase: thiD.

Further reactions:
  Adenylyl-[sulfur-carrier protein] => Thiocarboxy-[sulfur-carrier protein]. [Enzyme]-S-sulfanylcysteine + Adenylyl-[sulfur-carrier protein] + Reduced acceptor <=> AMP + Thiocarboxy-[sulfur-carrier protein] + [Enzyme]-cysteine + Acceptor (R07461, EC 2.8.1.4). Catalysed by tRNA uracil 4-sulfurtransferase: EI982_06315.
  Thiamin diphosphate => Thiamin triphosphate. Thiamin diphosphate + ADP <=> Thiamin triphosphate + AMP (R11319, EC 2.7.4.3). Catalysed by adenylate kinase: EI982_14740.
  Thiamine => 4-Amino-5-hydroxymethyl-2-methylpyrimidine + 5-(2-Hydroxyethyl)-4-methylthiazole. Thiamine + H2O <=> 4-Amino-5-hydroxymethyl-2-methylpyrimidine + 5-(2-Hydroxyethyl)-4-methylthiazole + H+ (R02133, EC 3.5.99.2). Catalysed by thiaminase (transcriptional activator TenA): tenA (EI982_05880).
  4-Amino-5-aminomethyl-2-methylpyrimidine => 4-Amino-5-hydroxymethyl-2-methylpyrimidine. 4-Amino-5-aminomethyl-2-methylpyrimidine + H2O <=> 4-Amino-5-hydroxymethyl-2-methylpyrimidine + Ammonia (R09993, EC 3.5.99.2). Catalysed by thiaminase (transcriptional activator TenA): tenA.
  [Enzyme]-cysteine + L-Cysteine => [Enzyme]-S-sulfanylcysteine. [Enzyme]-cysteine + L-Cysteine <=> [Enzyme]-S-sulfanylcysteine + L-Alanine (R07460, EC 2.8.1.7). Catalysed by cysteine desulfurase: EI982_03700.
